AGORA2 Tannerella forsythia ATCC 43037, a genome-scale metabolic model of Tannerella forsythia ATCC 43037: subsystems with one or two reactions

Ascorbate and aldarate metabolism
- 2-Dehydro-3-deoxy-L-pentonate → 2,5-Dioxopentanoate + H2O in the cytosol. 2-Dehydro-3-deoxy-L-arabinonate hydro-lyase (EC 4.2.1.43), encoded by g.26084.CDS.2201.
- D-Galactarate → 5-Dehydro-4-deoxy-D-glucarate + H2O in the cytosol. galactarate dehydratase (EC 4.2.1.42), encoded by g.26084.CDS.1738.

Aminobenzoate degradation
- 4-hydroxybenzoate + H+ ⇌ CO2 + Phenol in the cytosol. 4 hydroxybenzoate carboxy lyase phenol forming, encoded by g.26084.CDS.1607.
- 4-nitrophenyl phosphate(2-) + H2O → H+ + phosphate + 4-Hydroxynitrobenzene, p-Nitrophenol in the cytosol. 4-Nitrophenyl phosphate phosphohydrolase (EC 3.1.3.1, 3.1.3.2, 3.1.3.41), encoded by g.26084.CDS.2676 or g.26084.CDS.2186.

Methane metabolism
- D-arabino-6-Phospho-hex-3-ulose ⇌ D-Fructose 6-phosphate in the cytosol. 6-phospho-3-hexuloisomerase (EC 5.3.1.27), encoded by g.26084.CDS.2586.

Beta-alanine metabolism
- 4-Aminobutanal + H2O + NAD+ → 4-Aminobutanoate + 2 H+ + NADH in the cytosol. Aminobutyraldehyde Dehydrogenase (EC 1.2.1.-, 1.2.1.19, 1.2.1.3), encoded by g.26084.CDS.1889.
- L-aspartate + H+ → beta-alanine + CO2 in the cytosol. Aspartate 1-Decarboxylase (EC 4.1.1.11, 4.1.1.15), encoded by 203275.8.288.peg.

Tryptophan metabolism
- 2 Acetyl-CoA ⇌ Acetoacetyl-CoA + CoA in the cytosol. Acetyl Coenzyme A C-Acetyltransferase (EC 2.3.1.9), no gene assigned.
- C-(3-Indolyl)-glycerol 3-phosphate + L-serine → Glyceraldehyde 3-phosphate + H2O + L-tryptophan in the cytosol. tryptophan synthase (indoleglycerol phosphate) (EC 4.2.1.20), encoded by 203275.8.716_12.peg.

Fatty acid oxidation
- acyl carrier protein + Acetyl-CoA ⇌ Acetyl-ACP + CoA in the cytosol. Acetyl Coenzyme A Acp Transacylase (EC 2.3.1.38), encoded by (g.26084.CDS.197 or g.26084.CDS.1696 or g.26084.CDS.588) and (g.26084.CDS.936 or g.26084.CDS.1874 or g.26084.CDS.1945).
- acyl carrier protein + Malonyl-CoA ⇌ CoA + Malonyl-[acyl-carrier protein] in the cytosol. Malonyl Coenzyme A-Acp Transacylase (EC 2.3.1.85), encoded by g.26084.CDS.2456.

Biotin metabolism
- Biocytin + H2O → Biotin + L-lysine in the cytosol. Biotinidase (Biotin) (EC 3.5.1.12), encoded by g.26084.CDS.1824.

Inositol phosphate metabolism
- D-2,3-Diketo 4-deoxy-epi-inositol + H2O → 5-Deoxy glucuronic acid + H+ in the cytosol. D-2,3-Dikety 4-deoxy-epi-inisitol dehydratase (EC 3.7.1.22), encoded by g.26084.CDS.2483.
- myo-inositol + NAD+ → 2-Inosose + H+ + NADH in the cytosol. inositol 2 dehydrogenase (EC 1.1.1.18), encoded by g.26084.CDS.1099.

Nucleotide sugar metabolism
- dTTP + D-Glucose 1-phosphate + H+ → dTDP-glucose(2-) + Diphosphate in the cytosol. Glucose-1-Phosphate Thymidylyltransferase (EC 2.7.7.24), encoded by g.26084.CDS.431.
- dTDP-glucose(2-) → dTDP-4-dehydro-6-deoxy-alpha-D-glucose(2-) + H2O in the cytosol. DTDPglucose 4, 6-Dehydratase (EC 4.2.1.46), encoded by g.26084.CDS.1738.

tRNA Charging
- ATP + L-glutamate + tRNA (Glu) → AMP + L-Glutamyl-tRNA(Glu) + Diphosphate in the cytosol. Glutamyl-tRNA synthetase (EC 6.1.1.17), encoded by g.26084.CDS.1223.

Tetrahydrobiopterin metabolism
- GTP + H2O → 7,8-dihydroneopterin 3-triphosphate(4-) + Formate + H+ in the cytosol. GTP Cyclohydrolase I (EC 3.5.4.16), encoded by 203275.8.2231_1.peg.

Miscellaneous
- CO2 + H2O ⇌ H+ + Bicarbonate in the cytosol. Carboxylic Acid Dissociation (EC 4.2.1.1), no gene assigned.

Squalene and cholesterol synthesis
- ATP + (R)-mevalonate → (R)-5-phosphonatomevalonate(3-) + ADP + H+ in the cytosol. Mevalonate Kinase (ATP) Cytosol, encoded by g.26084.CDS.46.

O-glycan degradation
- GT1b + H2O → N-acetylneuraminate + GD1b in the cytosol. Sialidase, Cytosol (Neu2), encoded by g.26084.CDS.918.

Unassigned
- H+ + Oxaloacetate → CO2 + Pyruvate in the cytosol. Oxaloacetate Decarboxylase (EC 1.1.1.38, 1.1.1.40, 4.1.1.-, 4.1.1.3), encoded by g.26084.CDS.2364.

Sulfur metabolism
- H2O + Phosphoadenosine phosphosulfate + Reduced thioredoxin → AMP + 2 H+ + phosphate + Sulfite + Oxidized thioredoxin in the cytosol. AMP,sulfite:thioredoxin-disulfide oxidoreductase(adenosine-5-phosphosulfate-forming) (EC 1.8.4.10), encoded by g.26084.CDS.2646 and unknown gene.
- H+ + NADPH + Oxidized thioredoxin ⇌ NADP+ + Reduced thioredoxin in the cytosol. Thioredoxin reductase (EC 1.8.1.9), encoded by g.26084.CDS.2521.

Oxidative phosphorylation
- H2O + Diphosphate → H+ + 2 phosphate in the cytosol. Inorganic Diphosphatase (EC 3.6.1.1), encoded by g.26084.CDS.2659.

Others
- NADP+ + Protein dithiol ⇌ H+ + NADPH + Protein disulfide in the cytosol. NADPH protein-disulfide oxidoreductase, encoded by g.26084.CDS.1729.
- H2O + Peptide-L-methionine + Oxidized thioredoxin ⇌ Peptide-L-methionine (R)-S-oxide + Reduced thioredoxin in the cytosol. Peptide-methionine thioredoxin-disulfide S-oxidoreductase, encoded by g.26084.CDS.283.

Vitamin A metabolism
- NAD+ + All-trans-Retinol ⇌ H+ + NADH + All-trans-Retinal in the cytosol. Retinol Dehydrogenase (All-Trans) (EC 1.1.1.1, 1.1.1.105), encoded by g.26084.CDS.1303.

ROS detoxification
- 2 H+ + 2 superoxide → Hydrogen peroxide + O2 in the cytosol. Superoxide Dismutase (EC 1.15.1.1), encoded by g.26084.CDS.1385.
- Hydrogen peroxide + Reduced thioredoxin → 2 H2O + Oxidized thioredoxin in the cytosol. hydrogen peroxide reductase (thioredoxin) (EC 1.11.1.7), encoded by g.26084.CDS.1790 or g.26084.CDS.1167 or g.26084.CDS.1906.

Steroid metabolism
- 3beta-hydroxyandrost-5-en-17-one 3-sulfate(1-) + H2O → 3beta-hydroxyandrost-5-en-17-one + H+ + sulfate in the cytosol. Steryl-Sulfatase (EC 3.1.6.2), encoded by g.26084.CDS.2377.

Heme synthesis
- Hydroxymethylbilane → H2O + Uroporphyrinogen III in the cytosol. Uroporphyrinogen-Iii Synthase (EC 4.2.1.75), encoded by g.26084.CDS.776.

Bile acid synthesis
- NAD+ + 5beta-cholestane-3alpha,7alpha,26-triol ⇌ H+ + NADH + 3alpha,7alpha-dihydroxy-5beta-cholestan-26-al in the cytosol. Alcohol Dehydrogenase Bile Acid Biosynthesis, encoded by g.26084.CDS.1303.